Methylglyoxal degradation in Bradyrhizobium nitroreducens

Class: Secondary metabolite metabolism. Proteins placed by automatic annotation (unreviewed entries).

Sub-pathway: (R)-lactate from methylglyoxal
Step 2 of 2: hydroxyacylglutathione hydrolase (EC 3.1.2.6). Genes: gloB (TSA1_37045, A0A2M6UMD3)
  an S-(2-hydroxyacyl)glutathione + H2O = a 2-hydroxy carboxylate + glutathione + H(+) [RHEA:21864]
